Galactose metabolism in Treponema primitia ZAS-2

Class: Carbohydrate metabolism. Proteins placed by automatic annotation (unreviewed entries).

Member: UDP-glucose 4-epimerase (EC 5.1.3.2). Genes: galE (TREPR_0560, F5YKT1)
  UDP-alpha-D-glucose = UDP-alpha-D-galactose [RHEA:22168]
